N(7)-methylguanine-tRNA biosynthesis in Rhizopus stolonifer

Class: tRNA modification. Proteins placed by automatic annotation (unreviewed entries).

Member: tRNA (guanine(46)-N(7))-methyltransferase (EC 2.1.1.33). Genes: TRM8_2 (CU098_008650, A0A367KLH5), TRM8_1 (CU098_008208, A0A367KVZ5)
  guanosine(46) in tRNA + S-adenosyl-L-methionine = N(7)-methylguanosine(46) in tRNA + S-adenosyl-L-homocysteine [RHEA:42708]
Other members. Genes: WDR4 (CU098_013259, A0A367KSI6)
